Organism: Halopseudomonas yangmingensis. Proteins placed by automatic annotation (unreviewed entries).

Sub-pathway: L-seryl-tRNA(Sec) from L-serine and tRNA(Sec)
Step 1 of 1: serine--tRNA ligase (EC 6.1.1.11). Genes: serS (SAMN05216217_107112, A0A1I4RQA0)
  tRNA(Sec) + L-serine + ATP = L-seryl-tRNA(Sec) + AMP + diphosphate + H(+) [RHEA:42580]
  tRNA(Ser) + L-serine + ATP = L-seryl-tRNA(Ser) + AMP + diphosphate + H(+) [RHEA:12292]

Sub-pathway: selenocysteinyl-tRNA(Sec) from L-seryl-tRNA(Sec) (bacterial route)
Step 1 of 1: L-seryl-tRNA(Sec) selenium transferase (EC 2.9.1.1). Genes: selA (SAMN05216217_1159, A0A1I4TMA9)
  L-seryl-tRNA(Sec) + selenophosphate + H(+) = L-selenocysteinyl-tRNA(Sec) + phosphate [RHEA:22728]

Pathway: selenocysteinyl-tRNA(Sec) biosynthesis (aminoacyl-trna biosynthesis) in Halopseudomonas yangmingensis.
